Fructose and mannose metabolism in unclassified Ruminococcaceae (metagenomic species pangenome msp_2054)
Subsystem of Gut microbiome atlas model msp_2054, a genome-scale metabolic model of unclassified Ruminococcaceae (metagenomic species pangenome msp_2054). It holds 4 reactions.
The model file names no subsystems; reactions are grouped by the subsystem or pathway that their identifiers have in BiGG, VMH, KEGG or MetaCyc, so a group may be only a fragment of its pathway.

reaction | equation | compartment | EC | gene rule | PMID
Protein-N(pai)-phosphohistidine:sugar N(pai)-phosphotransferase | H+ + D-Mannose + Protein N-pros-phosphohistidine → D-mannose-6-phosphate + Protein histidine | cytosol | 2.7.1.69 | - | -
Protein-N(pai)-phosphohistidine:sugar N(pai)-phosphotransferase | H+ + D-Fructose + Protein N-pros-phosphohistidine → D-fructose-1-phosphate + Protein histidine | cytosol | 2.7.1.69 | - | -
ATP:D-fructose-1-phosphate 6-phosphotransferase | ATP + D-fructose-1-phosphate → ADP + D-fructose-1,6-bisphosphate | cytosol | 2.7.1.56 | - | -
D-Fructose 1-phosphate D-glyceraldehyde-3-phosphate-lyase | D-fructose-1-phosphate → Glycerone-phosphate + D-Glyceraldehyde | cytosol | 4.1.2.13 | - | -